Organism: Trifolium pratense
Source: RedcloverCyc enzyme list, placed on PMN pathways by enzyme name (computationally predicted pathway/genome database)

Steps:
1. (2E,6E)-farnesyl diphosphate + 5 3-methylbut-3-en-1-yl diphosphate => all-trans-octaprenyl diphosphate + 5 diphosphate (EC 2.5.1.90)
   enzyme: all-trans-octaprenyl-diphosphate synthase, encoded by TP57577_TGAC_V2_GENE6839

Genes (1): TP57577_TGAC_V2_GENE6839

Pathway name: octaprenyl diphosphate biosynthesis

Identifier: PWY-5783
Pathway class: All-trans Polyprenyl Diphosphate Biosynthesis
Linked pathways: all-trans-octaprenyl diphosphate -> demethylmenaquinol-8 biosynthesis I; (2E,6E)-farnesyl diphosphate -> trans, trans-farnesyl diphosphate biosynthesis; all-trans-octaprenyl diphosphate -> demethylmenaquinol-8 biosynthesis I -> ubiquinol-8 biosynthesis (early decarboxylation)
Evidence in the reference record: experimental

Summary (from the reference record of this pathway):
In this pathway multiple units of isopentenyl diphosphate (IPP) undergo a series of polymerizations to form a polyisoprenoid chain.

The sequential addition of isoprenyl units to (2E,6E)-farnesyl diphosphate is performed by polyprenyl diphosphate synthase enzymes such as the Escherichia coli enzyme octaprenyl diphosphate synthase.

Additional isoprenoid units are added to a maximal length that is determined by the specific enzyme. Most organisms generate polyprenyl chains of predominantly one length. Once completed, the polyprenyl chain is incorporated into other molecules, such as quinones. The enzyme that attaches the polyprenyl chain to the quinone precursor molecule does not have a preference towards a particular length. Thus, the length of the polyprenyl chain in the mature quinone molecule is determined by the predominant polyprenyl diphosphate synthase enzyme of the organism.

In most organisms there is one type of a predominant quinone, with a specific polyprenyl chain length. However, most organisms also have minor amounts of quinones with a different polyprenyl chain length. Quinones containing chains of 8 prenyl units are found in all kingdoms of life. They are particularly common among the Archaea (in the form of menaquinone-8) and the Enterobacteriaceae. For a review detailing the distribution of polyprenyl chain length in different bacteria, see [PMID 7022156].

In Escherichia coli K-12 the initial addition of two isoprenyl units to form (2E,6E)-farnesyl diphosphate is catalyzed by geranyl diphosphate synthase / farnesyl diphosphate synthase, encoded by ispA. Additional isoprenoid units are added sequentially to a maximal length of 8 units by octaprenyl diphosphate synthase, encoded by ispB.
